# Peptidoglycan biosynthesis - Jiella pelagia
KEGG pathway jie00550
Organism: Jiella pelagia (Prokaryotes > Bacteria > Alphaproteobacteria > Jiella)
Projected from a reference pathway through KEGG orthologs, so not all of it need apply to this organism.
Only part of this genome's gene assignments is listed here.
Class: Metabolism > Glycan biosynthesis and metabolism

Peptidoglycan is a macromolecule made of long aminosugar strands cross-linked by short peptides. It forms the cell wall in bacteria surrounding the cytoplasmic membrane. The glycan strands are typically comprised of repeating N-acetylglucosamine (GlcNAc) and N-acetylmuramic acid (MurNAc) disaccharides. Each MurNAc is linked to a peptide of three to five amino acid residues. Disaccharide subunits are first assembled on the cytoplasmic side of the bacterial membrane on a polyisoprenoid anchor (lipid I and II). Polymerization of disaccharide subunits by transglycosylases and cross-linking of glycan strands by transpeptidases occur on the other side of the membrane. Bacterial cell wall biosynthesis inhibitors form a major class of antibiotics.

Reactions:
- UDP-N-acetyl-3-(1-carboxyvinyl)-D-glucosamine => UDP-N-acetylmuramate. UDP-N-acetylmuramate + NAD+ <=> UDP-N-acetyl-3-(1-carboxyvinyl)-D-glucosamine + NADH + H+ (R03191, EC 1.3.1.98). Catalysed by UDP-N-acetylmuramate dehydrogenase: murB (OH818_02565).
- UDP-N-acetylmuramate => UDP-N-acetylmuramoyl-L-alanine. ATP + UDP-N-acetylmuramate + L-Alanine <=> ADP + Orthophosphate + UDP-N-acetylmuramoyl-L-alanine (R03193, EC 6.3.2.8). Catalysed by UDP-N-acetylmuramate--alanine ligase: murC (OH818_02570).
- UDP-N-acetylmuramoyl-L-alanine => UDP-N-acetylmuramoyl-L-alanyl-D-glutamate. ATP + UDP-N-acetylmuramoyl-L-alanine + D-Glutamate <=> ADP + Orthophosphate + UDP-N-acetylmuramoyl-L-alanyl-D-glutamate (R02783, EC 6.3.2.9). Catalysed by UDP-N-acetylmuramoylalanine--D-glutamate ligase: murD (OH818_02595).
- UDP-N-acetylmuramoyl-L-alanyl-gamma-D-glutamyl-L-lysine + D-Alanyl-D-alanine => UDPMurNAc(oyl-L-Ala-D-gamma-Glu-L-Lys-D-Ala-D-Ala). ATP + UDP-N-acetylmuramoyl-L-alanyl-gamma-D-glutamyl-L-lysine + D-Alanyl-D-alanine <=> ADP + Orthophosphate + UDPMurNAc(oyl-L-Ala-D-gamma-Glu-L-Lys-D-Ala-D-Ala) (R04573, EC 6.3.2.10). Catalysed by UDP-N-acetylmuramoyl-tripeptide--D-alanyl-D-alanine ligase: OH818_02605.
- UDPMurNAc(oyl-L-Ala-D-gamma-Glu-L-Lys-D-Ala-D-Ala) + di-trans,poly-cis-Undecaprenyl phosphate => MurAc(oyl-L-Ala-D-gamma-Glu-L-Lys-D-Ala-D-Ala)-diphospho-undecaprenol. UDPMurNAc(oyl-L-Ala-D-gamma-Glu-L-Lys-D-Ala-D-Ala) + di-trans,poly-cis-Undecaprenyl phosphate <=> UMP + MurAc(oyl-L-Ala-D-gamma-Glu-L-Lys-D-Ala-D-Ala)-diphospho-undecaprenol (R05629, EC 2.7.8.13). Catalysed by phospho-N-acetylmuramoyl-pentapeptide-transferase: mraY (OH818_02600).
- MurAc(oyl-L-Ala-D-gamma-Glu-L-Lys-D-Ala-D-Ala)-diphospho-undecaprenol => Undecaprenyl-diphospho-N-acetylmuramoyl-(N-acetylglucosamine)-L-alanyl-gamma-D-glutamyl-L-lysyl-D-alanyl-D-alanine. MurAc(oyl-L-Ala-D-gamma-Glu-L-Lys-D-Ala-D-Ala)-diphospho-undecaprenol + UDP-N-acetyl-alpha-D-glucosamine <=> Undecaprenyl-diphospho-N-acetylmuramoyl-(N-acetylglucosamine)-L-alanyl-gamma-D-glutamyl-L-lysyl-D-alanyl-D-alanine + UDP (R05662, EC 2.4.1.227). Catalysed by UDP-N-acetylglucosamine--N-acetylmuramyl-(pentapeptide) pyrophosphoryl-undecaprenol N-acetylglucosamine transferase: murG (OH818_02575).
- UDP-N-acetylmuramoyl-L-alanyl-D-glutamate => UDP-N-acetylmuramoyl-L-alanyl-gamma-D-glutamyl-meso-2,6-diaminopimelate. ATP + UDP-N-acetylmuramoyl-L-alanyl-D-glutamate + meso-2,6-Diaminoheptanedioate <=> ADP + Orthophosphate + UDP-N-acetylmuramoyl-L-alanyl-gamma-D-glutamyl-meso-2,6-diaminopimelate (R02788, EC 6.3.2.13). Catalysed by UDP-N-acetylmuramoyl-L-alanyl-D-glutamate--2,6-diaminopimelate ligase: OH818_02610.
- UDP-N-acetylmuramoyl-L-alanyl-gamma-D-glutamyl-meso-2,6-diaminopimelate + D-Alanyl-D-alanine => UDP-N-acetylmuramoyl-L-alanyl-D-glutamyl-6-carboxy-L-lysyl-D-alanyl-D-alanine. ATP + UDP-N-acetylmuramoyl-L-alanyl-gamma-D-glutamyl-meso-2,6-diaminopimelate + D-Alanyl-D-alanine <=> ADP + Orthophosphate + UDP-N-acetylmuramoyl-L-alanyl-D-glutamyl-6-carboxy-L-lysyl-D-alanyl-D-alanine (R04617, EC 6.3.2.10). Catalysed by UDP-N-acetylmuramoyl-tripeptide--D-alanyl-D-alanine ligase: OH818_02605.
- UDP-N-acetylmuramoyl-L-alanyl-D-glutamyl-6-carboxy-L-lysyl-D-alanyl-D-alanine + di-trans,poly-cis-Undecaprenyl phosphate => Undecaprenyl-diphospho-N-acetylmuramoyl-L-alanyl-D-glutamyl-meso-2,6-diaminopimeloyl-D-alanyl-D-alanine. UDP-N-acetylmuramoyl-L-alanyl-D-glutamyl-6-carboxy-L-lysyl-D-alanyl-D-alanine + di-trans,poly-cis-Undecaprenyl phosphate <=> UMP + Undecaprenyl-diphospho-N-acetylmuramoyl-L-alanyl-D-glutamyl-meso-2,6-diaminopimeloyl-D-alanyl-D-alanine (R05630, EC 2.7.8.13). Catalysed by phospho-N-acetylmuramoyl-pentapeptide-transferase: mraY.
- Undecaprenyl-diphospho-N-acetylmuramoyl-L-alanyl-D-glutamyl-meso-2,6-diaminopimeloyl-D-alanyl-D-alanine => Undecaprenyl-diphospho-N-acetylmuramoyl-(N-acetylglucosamine)-L-alanyl-D-glutamyl-meso-2,6-diaminopimeloyl-D-alanyl-D-alanine. Undecaprenyl-diphospho-N-acetylmuramoyl-L-alanyl-D-glutamyl-meso-2,6-diaminopimeloyl-D-alanyl-D-alanine + UDP-N-acetyl-alpha-D-glucosamine <=> Undecaprenyl-diphospho-N-acetylmuramoyl-(N-acetylglucosamine)-L-alanyl-D-glutamyl-meso-2,6-diaminopimeloyl-D-alanyl-D-alanine + UDP (R05032, EC 2.4.1.227). Catalysed by UDP-N-acetylglucosamine--N-acetylmuramyl-(pentapeptide) pyrophosphoryl-undecaprenol N-acetylglucosamine transferase: murG.
- UDP-N-acetyl-3-(1-carboxyvinyl)-D-glucosamine => UDP-N-acetylmuramate. UDP-N-acetylmuramate + NADP+ <=> UDP-N-acetyl-3-(1-carboxyvinyl)-D-glucosamine + NADPH + H+ (R03192, EC 1.3.1.98). Catalysed by UDP-N-acetylmuramate dehydrogenase: murB.
- D-Alanine <=> D-Alanyl-D-alanine. ATP + 2 D-Alanine <=> ADP + Orthophosphate + D-Alanyl-D-alanine (R01150, EC 6.3.2.4). Catalysed by D-alanine-D-alanine ligase: OH818_21900, OH818_22555.
- trans,trans-Farnesyl diphosphate => di-trans,poly-cis-Undecaprenyl diphosphate. trans,trans-Farnesyl diphosphate + 8 Isopentenyl diphosphate <=> di-trans,poly-cis-Undecaprenyl diphosphate + 8 Diphosphate (R06447, EC 2.5.1.31). Catalysed by undecaprenyl diphosphate synthase: OH818_17230.
- di-trans,poly-cis-Undecaprenyl diphosphate => di-trans,poly-cis-Undecaprenyl phosphate. di-trans,poly-cis-Undecaprenyl diphosphate + H2O <=> di-trans,poly-cis-Undecaprenyl phosphate + Orthophosphate (R05627, EC 3.6.1.27). Catalysed by undecaprenyl-diphosphatase: OH818_14505; undecaprenyl-diphosphatase: OH818_04145.

Other genes on the map:
- ftsW (OH818_02590): peptidoglycan glycosyltransferase [K03588; EC 2.4.99.28]
